A KEGG organism pathway
Organism: Faecalibacterium duncaniae A2165 (Prokaryotes > Bacteria > Clostridia > Faecalibacterium)
Derived from the reference map by orthology, which does not show that the pathway is active here.

[Reactions]
- dTDP-glucose => dTDP-4-oxo-6-deoxy-D-glucose. dTDP-glucose <=> dTDP-4-oxo-6-deoxy-D-glucose + H2O (R06513, EC 4.2.1.46). Catalysed by dTDP-glucose 4,6-dehydratase: rfbB (CG447_05930).
- (S)-4-Hydroxymandelate => 4-Hydroxyphenylglyoxylate. (S)-4-Hydroxymandelate + Oxygen <=> 4-Hydroxyphenylglyoxylate + Hydrogen peroxide (R06633, EC 1.1.3.46). Catalysed by 4-hydroxymandelate oxidase: CG447_04040.

The pathway described above: Biosynthesis of vancomycin group antibiotics - Faecalibacterium duncaniae A2165
KEGG pathway fpra01055
Class: Metabolism > Metabolism of terpenoids and polyketides
